Organism: Pandoraea captiosa. Proteins placed by automatic annotation (unreviewed entries).

Sub-pathway: AMP from ADP
Step 1 of 1: adenylate kinase (EC 2.7.4.3). Genes: adk (PCA31118_02160, A0A5E4ZXY8)
  AMP + ATP = 2 ADP [RHEA:12973]

Sub-pathway: AMP from adenine
Step 1 of 1: adenine phosphoribosyltransferase (EC 2.4.2.7). Genes: apt (PCA31118_01772, A0A5E4ZWW0)
  AMP + diphosphate = 5-phospho-alpha-D-ribose 1-diphosphate + adenine [RHEA:16609]

Pathway: AMP biosynthesis via salvage pathway (purine metabolism) in Pandoraea captiosa.
